One subsystem of EMBL GEMs Denitrovibrio acetiphilus DSM 12809, a genome-scale metabolic model of Denitrovibrio acetiphilus DSM 12809: 26 reactions and 22 genes.
The model file names no subsystems; reactions are grouped by the subsystem or pathway that their identifiers have in BiGG, VMH, KEGG or MetaCyc, so a group may be only a fragment of its pathway.

reaction | equation | compartment | EC | gene rule | PMID
Acetylornithine deacetylase | N2-Acetyl-L-ornithine + H2O => Acetate + Ornithine | cytosol | 3.5.1.16 | - | -
Ornithine carbamoyltransferase | Carbamoyl phosphate + Ornithine <=> L-Citrulline + H+ + Phosphate | cytosol | 2.1.3.3 | WP_013009662.1 | -
Argininosuccinate synthase | L-Aspartate + ATP + L-Citrulline => AMP + N(omega)-(L-Arginino)succinate + H+ + Diphosphate | cytosol | 6.3.4.5 | WP_013009661.1 or WP_013011537.1 | -
Argininosuccinate lyase | N(omega)-(L-Arginino)succinate <=> L-Arginine + Fumarate | cytosol | 4.3.2.1 | WP_013012123.1 | -
Arginine decarboxylase | L-Arginine + H+ => Agmatine + CO2 | cytosol | 4.1.1.19 | WP_013011850.1 | -
Agmatinase | Agmatine + H2O => Putrescine + Urea | cytosol | 3.5.3.11 | WP_013011853.1 | -
Ornithine transaminase | 2-Oxoglutarate + Ornithine => L-Glutamate + L-Glutamate 5-semialdehyde | cytosol | 2.6.1.13 | WP_013009663.1 | -
L-glutamate 5-semialdehyde dehydratase (spontaneous) | L-Glutamate 5-semialdehyde => 1-Pyrroline-5-carboxylate + H+ + H2O | cytosol | - | none (spontaneous) | -
1-pyrroline-5-carboxylate dehydrogenase | 1-Pyrroline-5-carboxylate + 2 H2O + Nicotinamide adenine dinucleotide => L-Glutamate + H+ + Nicotinamide adenine dinucleotide - reduced | cytosol | 1.5.1.12 | WP_013010792.1 | -
N-acetylglutamate synthase | Acetyl-CoA + L-Glutamate => N-Acetyl-L-glutamate + Coenzyme A + H+ | cytosol | 2.3.1.1 | WP_013010700.1 | -
Acetylglutamate kinase | N-Acetyl-L-glutamate + ATP => N-Acetyl-L-glutamyl 5-phosphate + ADP | cytosol | 2.7.2.8 | WP_013009786.1 | -
N-acetyl-g-glutamyl-phosphate reductase | N-Acetyl-L-glutamate 5-semialdehyde + Nicotinamide adenine dinucleotide phosphate + Phosphate <=> N-Acetyl-L-glutamyl 5-phosphate + H+ + Nicotinamide adenine dinucleotide phosphate - reduced | cytosol | 1.2.1.38 | WP_013009802.1 | -
Acetylornithine transaminase | N2-Acetyl-L-ornithine + 2-Oxoglutarate <=> N-Acetyl-L-glutamate 5-semialdehyde + L-Glutamate | cytosol | 2.6.1.11 | WP_013009663.1 | -
Glutamate 5-kinase | ATP + L-Glutamate => ADP + L-Glutamate 5-phosphate | cytosol | 2.7.2.11 | WP_013011162.1 | -
Glutamate-5-semialdehyde dehydrogenase | L-Glutamate 5-phosphate + H+ + Nicotinamide adenine dinucleotide phosphate - reduced => L-Glutamate 5-semialdehyde + Nicotinamide adenine dinucleotide phosphate + Phosphate | cytosol | 1.2.1.41 | WP_013011161.1 | -
2-keto-4-methylthiobutyrate transamination | L-Glutamate + 2-keto-4-methylthiobutyrate => 2-Oxoglutarate + L-Methionine | cytosol | 2.6.1.5, 2.6.1.57 | WP_013012216.1 | -
Pyrroline-5-carboxylate reductase | 1-Pyrroline-5-carboxylate + 2 H+ + Nicotinamide adenine dinucleotide phosphate - reduced => Nicotinamide adenine dinucleotide phosphate + L-Proline | cytosol | 1.5.1.2 | WP_013010800.1 | -
Pyrroline-5-carboxylate reductase(nadh) | 1-Pyrroline-5-carboxylate + 2 H+ + Nicotinamide adenine dinucleotide - reduced => Nicotinamide adenine dinucleotide + L-Proline | cytosol | 1.5.99.8 | WP_013010800.1 | -
Aminopeptidase (pro-gly) | H2O + L-Prolinylglycine => Glycine + L-Proline | cytosol | - | WP_013009405.1 | -
Carbamoyl-phosphate synthase (glutamine-hydrolysing) | 2 ATP + L-Glutamine + H2O + Bicarbonate => 2 ADP + Carbamoyl phosphate + L-Glutamate + 2 H+ + Phosphate | cytosol | 6.3.5.5 | WP_013010714.1 or (WP_013010714.1 and WP_013010847.1) | -
5-methylthioribose kinase | 5-Methylthio-D-ribose + ATP => ADP + H+ + 5-Methylthio-5-deoxy-D-ribose 1-phosphate | cytosol | 2.7.1.100 | WP_013011372.1 | -
5-methylthioribose-1-phosphate isomerase | 5-Methylthio-5-deoxy-D-ribose 1-phosphate <=> 5-Methylthio-5-deoxy-D-ribulose 1-phosphate | cytosol | 5.3.1.23 | WP_013011372.1 or WP_083772452.1 | -
5-Methylthio-5-deoxy-D-ribulose 1-phosphate dehydratase | 5-Methylthio-5-deoxy-D-ribulose 1-phosphate => H2O + 2,3-diketo-5-methylthio-1-phosphopentane | cytosol | 4.2.1.109 | - | -
2 3 diketo 5 methylthio 1 phosphopentane degradation reaction | 3 H2O + 2,3-diketo-5-methylthio-1-phosphopentane => Formate + 6 H+ + Phosphate + 2-keto-4-methylthiobutyrate | cytosol | - | - | -
Succinate-semialdehyde dehydrogenase (NAD) | H2O + Nicotinamide adenine dinucleotide + Succinic semialdehyde => 2 H+ + Nicotinamide adenine dinucleotide - reduced + Succinate | cytosol | 1.2.1.24 | WP_013010375.1 or WP_013010904.1 | -
Succinate-semialdehyde dehydrogenase (NADP) | H2O + Nicotinamide adenine dinucleotide phosphate + Succinic semialdehyde => 2 H+ + Nicotinamide adenine dinucleotide phosphate - reduced + Succinate | cytosol | 1.2.1.79 | WP_013010375.1 or WP_013010904.1 | -

Subsystem: Arginine and proline metabolism